# Integrated stress response (ISR) signaling pathway - Cohnella abietis
KEGG pathway cohn04156
Organism: Cohnella abietis (Prokaryotes > Bacteria > Bacilli > Cohnella)
Projected from a reference pathway through KEGG orthologs, so not all of it need apply to this organism.
Class: Cellular Processes > Cell growth and death

Genes:
  htpG (KCTCHS21_48570): chaperone protein HtpG [K04079]
  KCTCHS21_t00100: tRNA-Met [K14230]
  KCTCHS21_t00320: tRNA-Ile [K14230]
  KCTCHS21_t00330: tRNA-fMet [K14230]
  KCTCHS21_t00470: tRNA-fMet [K14230]
  KCTCHS21_t00620: tRNA-fMet [K14230]
  KCTCHS21_t00800: tRNA-fMet [K14230]
  dnaK (KCTCHS21_41540): chaperone protein DnaK [K04043]
  groL (KCTCHS21_12400): 60 kDa chaperonin [K04077; EC 5.6.1.7]
